# Predicted complex B3GALNT2-PARP16-SFRP4
Organism: Homo sapiens
Complex Portal accession: CPX-18412

Components:
1. SFRP4 (Secreted frizzled-related protein 4, UniProt Q6FHJ7)
2. PARP16 (Protein mono-ADP-ribosyltransferase PARP16, UniProt Q8N5Y8)
3. B3GALNT2 (UDP-GalNAc:beta-1,3-N-acetylgalactosaminyltransferase 2, UniProt Q8NCR0)

hu.MAP: huMAP3_10572.1
Evidence: machine learning method evidence used in automatic assertion (ECO:0008004)